AMP biosynthesis via salvage pathway in Neolewinella aurantiaca

Class: Purine metabolism. Proteins placed by automatic annotation (unreviewed entries).

Sub-pathway: AMP from ADP
Step 1 of 1: adenylate kinase (EC 2.7.4.3). Genes: adk (FUA23_21665, A0A5C7FDT5)
  AMP + ATP = 2 ADP [RHEA:12973]
